AGORA2 Lactobacillus saerimneri 30a: Fatty acid synthesis
Organism: Lactobacillus saerimneri 30a
91 reactions and 6 genes.
Reactions are grouped by the subsystem they have in other AGORA2 strains.

1. 2-methylpropionyl-ACPmalonyl-[acyl-carrier-protein] C-acyltransferase (decarboxylating) (3OAS2M3), EC 2.3.1.41
   2-methylpropionyl-ACP,isobutyryl-ACP + H+ + Malonyl-[acyl-carrier protein] → 4-methyl-3-oxo-pentanoyl-ACP + acyl carrier protein + CO2  (cytoplasm)
   Genes: D271_RS01150 and (D271_RS03820 or D271_RS01170)

2. 4-methyl-3-oxo-pentanoyl-ACPNADP+ oxidoreductase (3OAR4M5), EC 1.1.1.100
   4-methyl-3-oxo-pentanoyl-ACP + H+ + NADPH ⇌ 4-methyl-3-hydroxy-pentanoyl-ACP + NADP+  (cytoplasm)
   Genes: D271_RS04630 or D271_RS01155

3. 3-methylbutanoyl-ACPmalonyl-[acyl-carrier-protein] C-acyltransferase (decarboxylating) (3OAS3M4), EC 2.3.1.41
   3-methylbutanoyl-ACP,isovaleryl-ACP + H+ + Malonyl-[acyl-carrier protein] → 5-methyl-3-oxo-hexanoyl-ACP + acyl carrier protein + CO2  (cytoplasm)
   Genes: D271_RS01150 and (D271_RS03820 or D271_RS01170)

4. 5-methyl-3-oxo-hexanoyl-ACPNADP+ oxidoreductase (3OAR5M6), EC 1.1.1.100
   5-methyl-3-oxo-hexanoyl-ACP + H+ + NADPH ⇌ 5-methyl-3-hydroxy-hexanoyl-ACP + NADP+  (cytoplasm)
   Genes: D271_RS04630 or D271_RS01155

5. 5-methyl-3-hydroxy-hexanoyl-ACP hydro-lyase (3HAD5M6), EC 4.2.1.59
   5-methyl-3-hydroxy-hexanoyl-ACP → 5-methyl-trans-hex-2-enoyl-ACP + H2O  (cytoplasm)

6. 5-methyl-trans-hex-2-enoyl-ACPNAD+ oxidoreductase (A-specific) (EAR5M6x), EC 1.3.1.9
   5-methyl-trans-hex-2-enoyl-ACP + H+ + NADH → 5-methyl-hexanoyl-ACP + NAD+  (cytoplasm)
   Genes: D271_RS01120

7. 5-methyl-hexanoyl-ACPmalonyl-[acyl-carrier-protein] C-acyltransferase (decarboxylating) (3OAS5M6), EC 2.3.1.41
   5-methyl-hexanoyl-ACP + H+ + Malonyl-[acyl-carrier protein] → 7-methyl-3-oxo-octanoyl-ACP + acyl carrier protein + CO2  (cytoplasm)
   Genes: D271_RS01150 and (D271_RS01170 or D271_RS03820)

8. 7-methyl-3-oxo-octanoyl-ACPNADP+ oxidoreductase (3OAR7M8), EC 1.1.1.100
   7-methyl-3-oxo-octanoyl-ACP + H+ + NADPH ⇌ 7-methyl-3-hydroxy-octanoyl-ACP + NADP+  (cytoplasm)
   Genes: D271_RS01155 or D271_RS04630

9. 7-methyl-3-hydroxy-octanoyl-ACP hydro-lyase (3HAD7M8), EC 4.2.1.59
   7-methyl-3-hydroxy-octanoyl-ACP → 7-methyl-trans-oct-2-enoyl-ACP + H2O  (cytoplasm)

10. 7-methyl-trans-oct-2-enoyl-ACPNAD+ oxidoreductase (A-specific) (EAR7M8x), EC 1.3.1.9
   7-methyl-trans-oct-2-enoyl-ACP + H+ + NADH → 7-methyl-octanoyl-ACP + NAD+  (cytoplasm)
   Genes: D271_RS01120

11. 7-methyl-octanoyl-ACPmalonyl-[acyl-carrier-protein] C-acyltransferase (decarboxylating) (3OAS7M8), EC 2.3.1.41
   7-methyl-octanoyl-ACP + H+ + Malonyl-[acyl-carrier protein] → 9-methyl-3-oxo-decanoyl-ACP + acyl carrier protein + CO2  (cytoplasm)
   Genes: (D271_RS01170 or D271_RS03820) and D271_RS01150

12. 9-methyl-3-oxo-decanoyl-ACPNADP+ oxidoreductase (3OAR9M10), EC 1.1.1.100
   9-methyl-3-oxo-decanoyl-ACP + H+ + NADPH ⇌ 9-methyl-3-hydroxy-decanoyl-ACP + NADP+  (cytoplasm)
   Genes: D271_RS04630 or D271_RS01155

13. 9-methyl-3-hydroxy-decanoyl-ACP hydro-lyase (3HAD9M10), EC 4.2.1.59
   9-methyl-3-hydroxy-decanoyl-ACP → 9-methyl-trans-dec-2-enoyl-ACP + H2O  (cytoplasm)

14. 9-methyl-trans-dec-2-enoyl-ACPNAD+ oxidoreductase (A-specific) (EAR9M10x), EC 1.3.1.9
   9-methyl-trans-dec-2-enoyl-ACP + H+ + NADH → 9-methyl-decanoyl-ACP + NAD+  (cytoplasm)
   Genes: D271_RS01120

15. 9-methyl-decanoyl-ACPmalonyl-[acyl-carrier-protein] C-acyltransferase (decarboxylating) (3OAS9M10), EC 2.3.1.41
   9-methyl-decanoyl-ACP + H+ + Malonyl-[acyl-carrier protein] → 11-methyl-3-oxo-dodecanoyl-ACP + acyl carrier protein + CO2  (cytoplasm)
   Genes: (D271_RS03820 or D271_RS01170) and D271_RS01150

16. 11-methyl-3-oxo-dodecanoyl-ACPNADP+ oxidoreductase (3OAR11M12), EC 1.1.1.100
   11-methyl-3-oxo-dodecanoyl-ACP + H+ + NADPH ⇌ 11-methyl-3-hydroxy-dodecanoyl-ACP + NADP+  (cytoplasm)
   Genes: D271_RS01155 or D271_RS04630

17. 11-methyl-3-hydroxy-dodecanoyl-ACP hydro-lyase (3HAD11M12), EC 4.2.1.59
   11-methyl-3-hydroxy-dodecanoyl-ACP → 11-methyl-trans-dodec-2-enoyl-ACP + H2O  (cytoplasm)

18. 11-methyl-trans-dodec-2-enoyl-ACPNAD+ oxidoreductase (A-specific) (EAR11M12x), EC 1.3.1.9
   11-methyl-trans-dodec-2-enoyl-ACP + H+ + NADH → 11-methyl-dodecanoyl-ACP + NAD+  (cytoplasm)
   Genes: D271_RS01120

19. 11-methyl-dodecanoyl-ACPmalonyl-[acyl-carrier-protein] C-acyltransferase (decarboxylating) (3OAS11M12), EC 2.3.1.41
   11-methyl-dodecanoyl-ACP + H+ + Malonyl-[acyl-carrier protein] → 13-methyl-3-oxo-tetra-decanoyl-ACP + acyl carrier protein + CO2  (cytoplasm)
   Genes: D271_RS01150 and (D271_RS01170 or D271_RS03820)

20. 13-methyl-3-oxo-tetra-decanoyl-ACPNADP+ oxidoreductase (3OAR13M14), EC 1.1.1.100
   13-methyl-3-oxo-tetra-decanoyl-ACP + H+ + NADPH ⇌ 13-methyl-3-hydroxy-tetra-decanoyl-ACP + NADP+  (cytoplasm)
   Genes: D271_RS01155 or D271_RS04630

21. 13-methyl-3-hydroxy-tetra-decanoyl-ACP hydro-lyase (3HAD13M14), EC 4.2.1.59
   13-methyl-3-hydroxy-tetra-decanoyl-ACP → 13-methyl-trans-tetra-dec-2-enoyl-ACP + H2O  (cytoplasm)

22. 13-methyl-trans-tetra-dec-2-enoyl-ACPNAD+ oxidoreductase (A-specific) (EAR13M14x), EC 1.3.1.9
   13-methyl-trans-tetra-dec-2-enoyl-ACP + H+ + NADH → 13-methyl-tetra-decanoyl-ACP + NAD+  (cytoplasm)
   Genes: D271_RS01120

23. 13-methyl-tetra-decanoyl-ACPmalonyl-[acyl-carrier-protein] C-acyltransferase (decarboxylating) (3OAS13M14), EC 2.3.1.41
   13-methyl-tetra-decanoyl-ACP + H+ + Malonyl-[acyl-carrier protein] → 15-methyl-3-oxo-hexa-decanoyl-ACP + acyl carrier protein + CO2  (cytoplasm)
   Genes: (D271_RS01170 or D271_RS03820) and D271_RS01150

24. 15-methyl-3-oxo-hexa-decanoyl-ACPNADP+ oxidoreductase (3OAR15M16), EC 1.1.1.100
   15-methyl-3-oxo-hexa-decanoyl-ACP + H+ + NADPH ⇌ 15-methyl-3-hydroxy-hexa-decanoyl-ACP + NADP+  (cytoplasm)
   Genes: D271_RS04630 or D271_RS01155

25. 15-methyl-3-hydroxy-hexa-decanoyl-ACP hydro-lyase (3HAD15M16), EC 4.2.1.59
   15-methyl-3-hydroxy-hexa-decanoyl-ACP → 15-methyl-trans-hexa-dec-2-enoyl-ACP + H2O  (cytoplasm)

26. 15-methyl-trans-hexa-dec-2-enoyl-ACPNAD+ oxidoreductase (A-specific) (EAR15M16x), EC 1.3.1.9
   15-methyl-trans-hexa-dec-2-enoyl-ACP + H+ + NADH → 15-methyl-hexa-decanoyl-ACP + NAD+  (cytoplasm)
   Genes: D271_RS01120

27. 4-methyl-3-oxo-hexanoyl-ACPmalonyl-[acyl-carrier-protein] C-acyltransferase (decarboxylating) (3OAS4M3O6), EC 2.3.1.41
   2-methylbutanoyl-ACP,2-methylbutyryl-ACP + H+ + Malonyl-[acyl-carrier protein] → 4-methyl-3-oxo-hexanoyl-ACP + acyl carrier protein + CO2  (cytoplasm)
   Genes: (D271_RS01170 or D271_RS03820) and D271_RS01150

28. 4-methyl-3-oxo-hexanoyl-ACPNADP+ oxidoreductase (3OAR4M6), EC 1.1.1.100
   4-methyl-3-oxo-hexanoyl-ACP + H+ + NADPH ⇌ 4-methyl-3-hydroxy-hexanoyl-ACP + NADP+  (cytoplasm)
   Genes: D271_RS01155 or D271_RS04630

29. 4-methyl-3-hydroxy-hexanoyl-ACP hydro-lyase (3HAD4M6), EC 4.2.1.59
   4-methyl-3-hydroxy-hexanoyl-ACP → 4-methyl-trans-hex-2-enoyl-ACP + H2O  (cytoplasm)

30. 4-methyl-trans-hex-2-enoyl-ACPNAD+ oxidoreductase (A-specific) (EAR4M6x), EC 1.3.1.9
   4-methyl-trans-hex-2-enoyl-ACP + H+ + NADH → 4-methyl-hexanoyl-ACP + NAD+  (cytoplasm)
   Genes: D271_RS01120

31. 4-methyl-hexanoyl-ACPmalonyl-[acyl-carrier-protein] C-acyltransferase (decarboxylating) (3OAS4M6), EC 2.3.1.41
   4-methyl-hexanoyl-ACP + H+ + Malonyl-[acyl-carrier protein] → 6-methyl-3-oxo-octanoyl-ACP + acyl carrier protein + CO2  (cytoplasm)
   Genes: D271_RS01150 and (D271_RS01170 or D271_RS03820)

32. 6-methyl-3-oxo-octanoyl-ACPNADP+ oxidoreductase (3OAR6M8), EC 1.1.1.100
   6-methyl-3-oxo-octanoyl-ACP + H+ + NADPH ⇌ 6-methyl-3-hydroxy-octanoyl-ACP + NADP+  (cytoplasm)
   Genes: D271_RS01155 or D271_RS04630

33. 6-methyl-3-hydroxy-octanoyl-ACP hydro-lyase (3HAD6M8), EC 4.2.1.59
   6-methyl-3-hydroxy-octanoyl-ACP → 6-methyl-trans-oct-2-enoyl-ACP + H2O  (cytoplasm)

34. 6-methyl-trans-oct-2-enoyl-ACPNAD+ oxidoreductase (A-specific) (EAR6M8x), EC 1.3.1.9
   6-methyl-trans-oct-2-enoyl-ACP + H+ + NADH → 6-methyl-octanoyl-ACP + NAD+  (cytoplasm)
   Genes: D271_RS01120

35. 6-methyl-octanoyl-ACPmalonyl-[acyl-carrier-protein] C-acyltransferase (decarboxylating) (3OAS6M8), EC 2.3.1.41
   6-methyl-octanoyl-ACP + H+ + Malonyl-[acyl-carrier protein] → 8-methyl-3-oxo-decanoyl-ACP + acyl carrier protein + CO2  (cytoplasm)
   Genes: D271_RS01150 and (D271_RS03820 or D271_RS01170)

36. 8-methyl-3-oxo-decanoyl-ACPNADP+ oxidoreductase (3OAR8M10), EC 1.1.1.100
   8-methyl-3-oxo-decanoyl-ACP + H+ + NADPH ⇌ 8-methyl-3-hydroxy-decanoyl-ACP + NADP+  (cytoplasm)
   Genes: D271_RS04630 or D271_RS01155

37. 8-methyl-3-hydroxy-decanoyl-ACP hydro-lyase (3HAD8M10), EC 4.2.1.59
   8-methyl-3-hydroxy-decanoyl-ACP → 8-methyl-trans-dec-2-enoyl-ACP + H2O  (cytoplasm)

38. 8-methyl-trans-dec-2-enoyl-ACPNAD+ oxidoreductase (A-specific) (EAR8M10x), EC 1.3.1.9
   8-methyl-trans-dec-2-enoyl-ACP + H+ + NADH → 8-methyl-decanoyl-ACP + NAD+  (cytoplasm)
   Genes: D271_RS01120

39. 8-methyl-decanoyl-ACPmalonyl-[acyl-carrier-protein] C-acyltransferase (decarboxylating) (3OAS8M10), EC 2.3.1.41
   8-methyl-decanoyl-ACP + H+ + Malonyl-[acyl-carrier protein] → 10-methyl-3-oxo-dodecanoyl-ACP + acyl carrier protein + CO2  (cytoplasm)
   Genes: (D271_RS03820 or D271_RS01170) and D271_RS01150

40. 10-methyl-3-oxo-dodecanoyl-ACPNADP+ oxidoreductase (3OAR10M12), EC 1.1.1.100
   10-methyl-3-oxo-dodecanoyl-ACP + H+ + NADPH ⇌ 10-methyl-3-hydroxy-dodecanoyl-ACP + NADP+  (cytoplasm)
   Genes: D271_RS04630 or D271_RS01155

41. 10-methyl-3-hydroxy-dodecanoyl-ACP hydro-lyase (3HAD10M12), EC 4.2.1.59
   10-methyl-3-hydroxy-dodecanoyl-ACP → 10-methyl-trans-dodec-2-enoyl-ACP + H2O  (cytoplasm)

42. 10-methyl-trans-dodec-2-enoyl-ACPNAD+ oxidoreductase (A-specific) (EAR10M12x), EC 1.3.1.9
   10-methyl-trans-dodec-2-enoyl-ACP + H+ + NADH → 10-methyl-dodecanoyl-ACP + NAD+  (cytoplasm)
   Genes: D271_RS01120

43. 10-methyl-dodecanoyl-ACPmalonyl-[acyl-carrier-protein] C-acyltransferase (decarboxylating) (3OAS10M12), EC 2.3.1.41
   10-methyl-dodecanoyl-ACP + H+ + Malonyl-[acyl-carrier protein] → 12-methyl-3-oxo-tetra-decanoyl-ACP + acyl carrier protein + CO2  (cytoplasm)
   Genes: (D271_RS03820 or D271_RS01170) and D271_RS01150

44. 12-methyl-3-oxo-tetra-decanoyl-ACPNADP+ oxidoreductase (3OAR12M14), EC 1.1.1.100
   12-methyl-3-oxo-tetra-decanoyl-ACP + H+ + NADPH ⇌ 12-methyl-3-hydroxy-tetra-decanoyl-ACP + NADP+  (cytoplasm)
   Genes: D271_RS01155 or D271_RS04630

45. 12-methyl-3-hydroxy-tetra-decanoyl-ACP hydro-lyase (3HAD12M14), EC 4.2.1.59
   12-methyl-3-hydroxy-tetra-decanoyl-ACP → 12-methyl-trans-tetra-dec-2-enoyl-ACP + H2O  (cytoplasm)

46. 12-methyl-trans-tetra-dec-2-enoyl-ACPNAD+ oxidoreductase (A-specific) (EAR12M14x), EC 1.3.1.9
   12-methyl-trans-tetra-dec-2-enoyl-ACP + H+ + NADH → 12-methyl-tetra-decanoyl-ACP + NAD+  (cytoplasm)
   Genes: D271_RS01120

47. 12-methyl-tetra-decanoyl-ACPmalonyl-[acyl-carrier-protein] C-acyltransferase (decarboxylating) (3OAS12M14), EC 2.3.1.41
   12-methyl-tetra-decanoyl-ACP + H+ + Malonyl-[acyl-carrier protein] → 14-methyl-3-oxo-hexa-decanoyl-ACP + acyl carrier protein + CO2  (cytoplasm)
   Genes: (D271_RS03820 or D271_RS01170) and D271_RS01150

48. 14-methyl-3-oxo-hexa-decanoyl-ACPNADP+ oxidoreductase (3OAR14M16), EC 1.1.1.100
   14-methyl-3-oxo-hexa-decanoyl-ACP + H+ + NADPH ⇌ 14-methyl-3-hydroxy-hexa-decanoyl-ACP + NADP+  (cytoplasm)
   Genes: D271_RS04630 or D271_RS01155

49. 14-methyl-3-hydroxy-hexa-decanoyl-ACP hydro-lyase (3HAD14M16), EC 4.2.1.59
   14-methyl-3-hydroxy-hexa-decanoyl-ACP → 14-methyl-trans-hexa-dec-2-enoyl-ACP + H2O  (cytoplasm)

50. 14-methyl-trans-hexa-dec-2-enoyl-ACPNAD+ oxidoreductase (A-specific) (EAR14M16x), EC 1.3.1.9
   14-methyl-trans-hexa-dec-2-enoyl-ACP + H+ + NADH → 14-methyl-hexa-decanoyl-ACP + NAD+  (cytoplasm)
   Genes: D271_RS01120

51. enoyl-[acyl-carrier-protein] reductase (NADH) (n-C10:0) (EAR100x), EC 1.3.1.9
   H+ + NADH + trans-Dec-2-enoyl-[acyl-carrier protein] → Decanoyl-ACP (n-C10:0ACP) + NAD+  (cytoplasm)
   Genes: D271_RS01120

52. 3-oxoacyl-[acyl-carrier-protein] synthase (n-C12:0) (3OAS120), EC 2.3.1.41
   Decanoyl-ACP (n-C10:0ACP) + H+ + Malonyl-[acyl-carrier protein] → 3-Oxododecanoyl-[acyl-carrier protein] + acyl carrier protein + CO2  (cytoplasm)
   Genes: (D271_RS03820 or D271_RS01170) and D271_RS01150

53. 3-oxoacyl-[acyl-carrier-protein] reductase (n-C12:0) (3OAR120), EC 1.1.1.100
   3-Oxododecanoyl-[acyl-carrier protein] + H+ + NADPH ⇌ (R)-3-Hydroxydodecanoyl-[acyl-carrier protein] + NADP+  (cytoplasm)
   Genes: D271_RS01155 or D271_RS04630

54. 10-methyl-trans-undec-2-enoyl-ACPNAD+ oxidoreductase (A-specific) (EAR10M11x), EC 1.3.1.9
   10-methyl-trans-undec-2-enoyl-ACP + H+ + NADH → 10-methyl-undecanoyl-ACP + NAD+  (cytoplasm)
   Genes: D271_RS01120

55. 10-methyl-undecanoyl-ACPmalonyl-[acyl-carrier-protein] C-acyltransferase (decarboxylating) (3OAS10M11), EC 2.3.1.41
   10-methyl-undecanoyl-ACP + H+ + Malonyl-[acyl-carrier protein] → 12-methyl-3-oxo-tridecanoyl-ACP + acyl carrier protein + CO2  (cytoplasm)
   Genes: (D271_RS01170 or D271_RS03820) and D271_RS01150

56. 12-methyl-3-oxo-tridecanoyl-ACPNADP+ oxidoreductase (3OAR12M13), EC 1.1.1.100
   12-methyl-3-oxo-tridecanoyl-ACP + H+ + NADPH ⇌ 12-methyl-3-hydroxy-tridecanoyl-ACP + NADP+  (cytoplasm)
   Genes: D271_RS01155 or D271_RS04630

57. enoyl-[acyl-carrier-protein] reductase (NADH) (n-C12:0) (EAR120x), EC 1.3.1.9
   H+ + NADH + trans-Dodec-2-enoyl-[acyl-carrier protein] → Dodecanoyl-ACP (n-C12:0ACP) + NAD+  (cytoplasm)
   Genes: D271_RS01120

58. 3-oxoacyl-[acyl-carrier-protein] synthase (n-C14:0) (3OAS140), EC 2.3.1.41
   Dodecanoyl-ACP (n-C12:0ACP) + H+ + Malonyl-[acyl-carrier protein] → 3-Oxotetradecanoyl-[acyl-carrier protein] + acyl carrier protein + CO2  (cytoplasm)
   Genes: (D271_RS03820 or D271_RS01170) and D271_RS01150

59. 3-oxoacyl-[acyl-carrier-protein] reductase (n-C14:0) (3OAR140), EC 1.1.1.100
   3-Oxotetradecanoyl-[acyl-carrier protein] + H+ + NADPH ⇌ (R)-3-Hydroxytetradecanoyl-[acyl-carrier protein] + NADP+  (cytoplasm)
   Genes: D271_RS04630 or D271_RS01155

60. 12-methyl-trans-tridec-2-enoyl-ACPNAD+ oxidoreductase (A-specific) (EAR12M13x), EC 1.3.1.9
   12-methyl-trans-tridec-2-enoyl-ACP + H+ + NADH → 12-methyl-tridecanoyl-ACP + NAD+  (cytoplasm)
   Genes: D271_RS01120

61. 12-methyl-tridecanoyl-ACPmalonyl-[acyl-carrier-protein] C-acyltransferase (decarboxylating) (3OAS12M13), EC 2.3.1.41
   12-methyl-tridecanoyl-ACP + H+ + Malonyl-[acyl-carrier protein] → 14-methyl-3-oxo-pentadecanoyl-ACP + acyl carrier protein + CO2  (cytoplasm)
   Genes: (D271_RS01170 or D271_RS03820) and D271_RS01150

62. 14-methyl-3-oxo-pentadecanoyl-ACPNADP+ oxidoreductase (3OAR14M15), EC 1.1.1.100
   14-methyl-3-oxo-pentadecanoyl-ACP + H+ + NADPH ⇌ 14-methyl-3-hydroxy-pentadecanoyl-ACP + NADP+  (cytoplasm)
   Genes: D271_RS04630 or D271_RS01155

63. enoyl-[acyl-carrier-protein] reductase (NADH) (n-C14:0) (EAR140x), EC 1.3.1.9
   H+ + NADH + trans-Tetradec-2-enoyl-[acyl-carrier protein] → Myristoyl-ACP (n-C14:0ACP) + NAD+  (cytoplasm)
   Genes: D271_RS01120

64. 3-oxoacyl-[acyl-carrier-protein] synthase (n-C16:0) (3OAS160), EC 2.3.1.41
   H+ + Malonyl-[acyl-carrier protein] + Myristoyl-ACP (n-C14:0ACP) → 3-Oxohexadecanoyl-[acyl-carrier protein] + acyl carrier protein + CO2  (cytoplasm)
   Genes: D271_RS01150 and (D271_RS03820 or D271_RS01170)

65. 3-oxoacyl-[acyl-carrier-protein] reductase (n-C16:0) (3OAR160), EC 1.1.1.100
   3-Oxohexadecanoyl-[acyl-carrier protein] + H+ + NADPH ⇌ R-3-hydroxypalmitoyl-[acyl-carrier protein] + NADP+  (cytoplasm)
   Genes: D271_RS04630 or D271_RS01155

66. 14-methyl-trans-pentadec-2-enoyl-ACPNAD+ oxidoreductase (A-specific) (EAR14M15x), EC 1.3.1.9
   14-methyl-trans-pentadec-2-enoyl-ACP + H+ + NADH → 14-methyl-pentadecanoyl-ACP + NAD+  (cytoplasm)
   Genes: D271_RS01120

67. enoyl-[acyl-carrier-protein] reductase (NADH) (n-C16:0) (EAR160x), EC 1.3.1.9
   H+ + NADH + trans-Hexadec-2-enoyl-[acyl-carrier protein] → NAD+ + Palmitoyl-ACP (n-C16:0ACP)  (cytoplasm)
   Genes: D271_RS01120

68. 3-oxoacyl-[acyl-carrier-protein] synthase (n-C18:0) (3OAS180), EC 2.3.1.41
   H+ + Malonyl-[acyl-carrier protein] + Palmitoyl-ACP (n-C16:0ACP) → 3-Oxooctadecanoyl-[acyl-carrier protein] + acyl carrier protein + CO2  (cytoplasm)
   Genes: D271_RS01150 and (D271_RS01170 or D271_RS03820)

69. 3-oxoacyl-[acyl-carrier-protein] reductase (n-C18:0) (3OAR180), EC 1.1.1.100
   3-Oxooctadecanoyl-[acyl-carrier protein] + H+ + NADPH ⇌ (R)-3-Hydroxyoctadecanoyl-[acyl-carrier protein] + NADP+  (cytoplasm)
   Genes: D271_RS01155 or D271_RS04630

70. enoyl-[acyl-carrier-protein] reductase (NADH) (n-C18:0) (EAR180x), EC 1.3.1.9
   H+ + NADH + trans-octadec-2-enoyl-[acyl-carrier protein] → NAD+ + Octadecanoyl-ACP (n-C18:0ACP)  (cytoplasm)
   Genes: D271_RS01120

71. enoyl-[acyl-carrier-protein] reductase (NADH) (n-C4:0) (EAR40x), EC 1.3.1.9
   But-2-enoyl-[acyl-carrier protein] + H+ + NADH → Butyryl-ACP (n-C4:0ACP) + NAD+  (cytoplasm)
   Genes: D271_RS01120

72. 3-oxoacyl-[acyl-carrier-protein] synthase (n-C6:0) (3OAS60), EC 2.3.1.41
   Butyryl-ACP (n-C4:0ACP) + H+ + Malonyl-[acyl-carrier protein] → 3-Oxohexanoyl-[acyl-carrier protein] + acyl carrier protein + CO2  (cytoplasm)
   Genes: (D271_RS01170 or D271_RS03820) and D271_RS01150

73. 3-oxoacyl-[acyl-carrier-protein] reductase (n-C6:0) (3OAR60), EC 1.1.1.100
   3-Oxohexanoyl-[acyl-carrier protein] + H+ + NADPH ⇌ (R)-3-Hydroxyhexanoyl-[acyl-carrier protein] + NADP+  (cytoplasm)
   Genes: D271_RS01155 or D271_RS04630

74. 4-methyl-trans-pent-2-enoyl-ACPNAD+ oxidoreductase (A-specific) (EAR4M5x), EC 1.3.1.9
   4-methyl-trans-pent-2-enoyl-ACP + H+ + NADH → 4-methyl-pentanoyl-ACP + NAD+  (cytoplasm)
   Genes: D271_RS01120

75. 4-methyl-pentanoyl-ACPmalonyl-[acyl-carrier-protein] C-acyltransferase (decarboxylating) (3OAS4M5), EC 2.3.1.41
   4-methyl-pentanoyl-ACP + H+ + Malonyl-[acyl-carrier protein] → 6-methyl-3-oxo-heptanoyl-ACP + acyl carrier protein + CO2  (cytoplasm)
   Genes: D271_RS01150 and (D271_RS01170 or D271_RS03820)

76. 6-methyl-3-oxo-heptanoyl-ACPNADP+ oxidoreductase (3OAR6M7), EC 1.1.1.100
   6-methyl-3-oxo-heptanoyl-ACP + H+ + NADPH ⇌ 6-methyl-3-hydroxy-heptanoyl-ACP + NADP+  (cytoplasm)
   Genes: D271_RS01155 or D271_RS04630

77. enoyl-[acyl-carrier-protein] reductase (NADH) (n-C6:0) (EAR60x), EC 1.3.1.9
   H+ + NADH + trans-Hex-2-enoyl-[acyl-carrier protein] → Hexanoyl-ACP (n-C6:0ACP) + NAD+  (cytoplasm)
   Genes: D271_RS01120

78. 3-oxoacyl-[acyl-carrier-protein] synthase (n-C8:0) (3OAS80), EC 2.3.1.41
   H+ + Hexanoyl-ACP (n-C6:0ACP) + Malonyl-[acyl-carrier protein] → 3-Oxooctanoyl-[acyl-carrier protein] + acyl carrier protein + CO2  (cytoplasm)
   Genes: (D271_RS03820 or D271_RS01170) and D271_RS01150

79. 3-oxoacyl-[acyl-carrier-protein] reductase (n-C8:0) (3OAR80), EC 1.1.1.100
   3-Oxooctanoyl-[acyl-carrier protein] + H+ + NADPH ⇌ (R)-3-Hydroxyoctanoyl-[acyl-carrier protein] + NADP+  (cytoplasm)
   Genes: D271_RS04630 or D271_RS01155

80. 6-methyl-trans-hept-2-enoyl-ACPNAD+ oxidoreductase (A-specific) (EAR6M7x), EC 1.3.1.9
   6-methyl-trans-hept-2-enoyl-ACP + H+ + NADH → 6-methyl-heptanoyl-ACP + NAD+  (cytoplasm)
   Genes: D271_RS01120

81. 6-methyl-heptanoyl-ACPmalonyl-[acyl-carrier-protein] C-acyltransferase (decarboxylating) (3OAS6M7), EC 2.3.1.41
   6-methyl-heptanoyl-ACP + H+ + Malonyl-[acyl-carrier protein] → 8-methyl-3-oxo-nonanoyl-ACP + acyl carrier protein + CO2  (cytoplasm)
   Genes: D271_RS01150 and (D271_RS01170 or D271_RS03820)

82. 8-methyl-3-oxo-nonanoyl-ACPNADP+ oxidoreductase (3OAR8M9), EC 1.1.1.100
   8-methyl-3-oxo-nonanoyl-ACP + H+ + NADPH ⇌ 8-methyl-3-hydroxy-nonanoyl-ACP + NADP+  (cytoplasm)
   Genes: D271_RS01155 or D271_RS04630

83. enoyl-[acyl-carrier-protein] reductase (NADH) (n-C8:0) (EAR80x), EC 1.3.1.9
   H+ + NADH + trans-Oct-2-enoyl-[acyl-carrier protein] → NAD+ + Octanoyl-ACP (n-C8:0ACP)  (cytoplasm)
   Genes: D271_RS01120

84. 3-oxoacyl-[acyl-carrier-protein] synthase (n-C10:0) (3OAS100), EC 2.3.1.41
   H+ + Malonyl-[acyl-carrier protein] + Octanoyl-ACP (n-C8:0ACP) → 3-Oxodecanoyl-[acyl-carrier protein] + acyl carrier protein + CO2  (cytoplasm)
   Genes: D271_RS01150 and (D271_RS01170 or D271_RS03820)

85. 3-oxoacyl-[acyl-carrier-protein] reductase (n-C10:0) (3OAR100), EC 1.1.1.100
   3-Oxodecanoyl-[acyl-carrier protein] + H+ + NADPH ⇌ (R)-3-Hydroxydecanoyl-[acyl-carrier protein] + NADP+  (cytoplasm)
   Genes: D271_RS04630 or D271_RS01155

86. 8-methyl-trans-non-2-enoyl-ACPNAD+ oxidoreductase (A-specific) (EAR8M9x), EC 1.3.1.9
   8-methyl-trans-non-2-enoyl-ACP + H+ + NADH → 8-methyl-nonanoyl-ACP + NAD+  (cytoplasm)
   Genes: D271_RS01120

87. 8-methyl-nonanoyl-ACPmalonyl-[acyl-carrier-protein] C-acyltransferase (decarboxylating) (3OAS8M9), EC 2.3.1.41
   8-methyl-nonanoyl-ACP + H+ + Malonyl-[acyl-carrier protein] → 10-methyl-3-oxo-undecanoyl-ACP + acyl carrier protein + CO2  (cytoplasm)
   Genes: (D271_RS01170 or D271_RS03820) and D271_RS01150

88. 10-methyl-3-oxo-undecanoyl-ACPNADP+ oxidoreductase (3OAR10M11), EC 1.1.1.100
   10-methyl-3-oxo-undecanoyl-ACP + H+ + NADPH ⇌ 10-methyl-3-hydroxy-undecanoyl-ACP + NADP+  (cytoplasm)
   Genes: D271_RS04630 or D271_RS01155

89. C180 Fatty Acid Activation (FACOAL180i), EC 6.2.1.3
   ATP + CoA + octadecanoate (n-C18:0) → AMP + Diphosphate + Stearoyl-CoA (n-C18:0CoA)  (cytoplasm)

90. beta-ketoacyl-ACP synthase (KAS14), EC 2.3.1.41
   Acetyl-ACP + H+ + Malonyl-[acyl-carrier protein] → acyl carrier protein + Acetoacetyl-ACP + CO2  (cytoplasm)
   Genes: (D271_RS03820 or D271_RS01170) and D271_RS01150

91. 3-oxoacyl-[acyl-carrier-protein] reductase (n-C4:0) (3OAR40), EC 1.1.1.100
   Acetoacetyl-ACP + H+ + NADPH ⇌ (3R)-3-Hydroxyacyl-[acyl-carrier protein] + NADP+  (cytoplasm)
   Genes: D271_RS01155 or D271_RS04630

Genes: D271_RS04630, D271_RS01155, D271_RS01150, D271_RS01170, D271_RS03820, D271_RS01120